Pathway: Pentose and glucuronate interconversions - Rivularia sp. PCC 7116
KEGG pathway riv00040
Organism: Rivularia sp. PCC 7116 (Prokaryotes > Bacteria > Cyanobacteriota > Rivularia)
Genes are placed on KEGG's reference pathway by orthology. The organism may not use every step.
Class: Metabolism > Carbohydrate metabolism

Reactions
- UDP-glucose <=> UDP-glucuronate. UDP-glucose + H2O + 2 NAD+ <=> UDP-glucuronate + 2 NADH + 2 H+ (R00286, EC 1.1.1.22). Catalysed by UDPglucose 6-dehydrogenase: Riv7116_2565.
- Xylitol <=> D-Xylulose. Xylitol + NAD+ <=> D-Xylulose + NADH + H+ (R01896, EC 1.1.1.14). Catalysed by L-iditol 2-dehydrogenase: Riv7116_0241, Riv7116_3273.
- D-Galacturonate => L-Galactonate. L-Galactonate + NADP+ <=> D-Galacturonate + NADPH + H+ (R07676, EC 1.1.1.-). Catalysed by D-galacturonate reductase: Riv7116_6301.
- D-Galacturonate => L-Galactonate. L-Galactonate + NAD+ <=> D-Galacturonate + NADH + H+ (R10565, EC 1.1.1.-). Catalysed by D-galacturonate reductase: Riv7116_6301.
- D-Glucose 1-phosphate => UDP-glucose. UTP + D-Glucose 1-phosphate <=> Diphosphate + UDP-glucose (R00289, EC 2.7.7.9). Catalysed by UTP--glucose-1-phosphate uridylyltransferase: Riv7116_4569; UTP---glucose-1-phosphate uridylyltransferase: Riv7116_0927.
- D-Ribulose 5-phosphate <=> D-Xylulose 5-phosphate (R01529, EC 5.1.3.1). Catalysed by ribulose-phosphate 3-epimerase: Riv7116_0398.
- D-Ribulose <=> D-Ribulose 5-phosphate. ATP + D-Ribulose <=> ADP + D-Ribulose 5-phosphate (R01526, EC 2.7.1.47). Catalysed by D-ribulokinase: Riv7116_3751.
